Organism: Sorghum bicolor
Source: MapMan bin assignment (PLAZA 5.0)

Genes assigned to this bin (5):
- LOC8076694 (putative serine/threonine-protein kinase)
- LOC8083204 (putative serine/threonine-protein kinase)
- LOC8071152 (putative serine/threonine-protein kinase)
- LOC8066796 (putative serine/threonine-protein kinase)
- LOC8074687 (putative serine/threonine-protein kinase)

MapMan bin: External stimuli response > temperature > cold response > cold-responsive protein kinase (CRPK)
Identifier: 26.4.3.3
Parent bin: External stimuli response > temperature > cold response
